One subsystem of Gut microbiome atlas model msp_1266, a genome-scale metabolic model of [Acidiphilium] sp. CAG:727 (metagenomic species pangenome msp_1266): 7 reactions.
The model file names no subsystems; reactions are grouped by the subsystem or pathway that their identifiers have in BiGG, VMH, KEGG or MetaCyc, so a group may be only a fragment of its pathway.

reaction | equation | compartment | EC | gene rule | PMID
acetaldehyde:NAD+ oxidoreductase (CoA-acetylating) | NAD + CoA + Acetaldehyde -> NADH + Acetyl-CoA + H+ | cytosol | 1.2.1.10 | - | -
L-Phenylalanine:2-oxoglutarate aminotransferase | 2-Oxoglutarate + L-Phenylalanine <-> L-Glutamate + Phenylpyruvate | cytosol | 2.6.1.1, 2.6.1.1, 2.6.1.9, 2.6.1.5, 2.6.1.57, 2.6.1.58, 2.6.1.9 | - | -
Succinyl-CoA:acetyl-CoA C-acyltransferase | CoA + 3-Oxoadipyl-CoA -> Acetyl-CoA + Succinyl-CoA | cytosol | 2.3.1.16, 2.3.1.174 | - | -
S-Adenosyl-L-methionine:caffeoyl-CoA 3-O-methyltransferase | S-Adenosyl-L-methionine + Caffeoyl-CoA -> S-Adenosyl-homocysteine + H+ + Feruloyl-CoA | cytosol | 2.1.1.104 | - | -
2-hydroxy-6-ketonona-2,4-dienedioic acid hydrolase | H2O + 2-Hydroxy-6-oxonona-2,4-diene-1,9-dioate -> Succinate + H+ + Oxopent-4-enoate | cytosol | 3.7.1.- | - | -
2-hydroxy-6-ketononotrienedioate hydrolase | H2O + 2-Hydroxy-6-ketononatrienedioate -> H+ + Fumarate + Oxopent-4-enoate | cytosol | 3.7.1.- | - | -
(S)-3-hydroxyacyl-CoA:NAD+ oxidoreductase | NADH + H+ + 3-Oxoadipyl-CoA -> NAD + (3S)-3-Hydroxyadipyl-CoA | cytosol | 1.1.1.35 | - | -

Subsystem: Phenylalanine metabolism